One subsystem of EMBL GEMs Sulfitobacter pseudonitzschiae SMR1, a genome-scale metabolic model of Sulfitobacter pseudonitzschiae SMR1: 3 reactions and 5 genes.
The model file names no subsystems; reactions are grouped by the subsystem or pathway that their identifiers have in BiGG, VMH, KEGG or MetaCyc, so a group may be only a fragment of its pathway.

reaction | equation | compartment | EC | gene rule | PMID
Choline dehydrogenase | Choline + NAD+ => Betaine aldehyde + H+ + NADH | cytosol | 1.1.1.1 | WP_089419537.1 | -
D amino acid oxidase | D-Alanine + H2O + O2 => Hydrogen peroxide + Ammonium + Pyruvate | cytosol | 1.4.3.3 | WP_089421970.1 | -
G glutamyltransferase | L-Alanine + Reduced glutathione => Cys-Gly + 5 L Glutamyl L alanine | cytosol | 2.3.2.2 | WP_089420894.1 or (WP_089419239.1 and WP_089420889.1) | -

Subsystem: Other Amino Acid Metabolism